A KEGG organism pathway
Organism: Gloeocapsa sp. PCC 7428 (Prokaryotes > Bacteria > Cyanobacteriota > Gloeocapsa)
The steps and any description are KEGG's general ones. This genome's genes are matched to them by orthology.

Reaction sequence 1:
(1) D-Glucose 1-phosphate => dTDP-glucose. dTTP + D-Glucose 1-phosphate <=> Diphosphate + dTDP-glucose (R02328, EC 2.7.7.24). Catalysed by glucose-1-phosphate thymidylyltransferase: Glo7428_4161.
(2) dTDP-glucose => dTDP-4-oxo-6-deoxy-D-glucose. dTDP-glucose <=> dTDP-4-oxo-6-deoxy-D-glucose + H2O (R06513, EC 4.2.1.46). Catalysed by dTDP-glucose 4,6-dehydratase: Glo7428_3993.
(3) dTDP-4-oxo-6-deoxy-D-glucose <=> dTDP-4-dehydro-beta-L-rhamnose (R06514, EC 5.1.3.13). Catalysed by dTDP-4-dehydrorhamnose 3,5-epimerase: Glo7428_1332, Glo7428_2880, Glo7428_4163, Glo7428_4737.
(4) dTDP-4-dehydro-beta-L-rhamnose => dTDP-L-rhamnose. dTDP-L-rhamnose + NADP+ <=> dTDP-4-dehydro-beta-L-rhamnose + NADPH + H+ (R02777, EC 1.1.1.133). Catalysed by dTDP-4-dehydrorhamnose reductase: Glo7428_4162.

Other genes on the map:
* Glo7428_3002: dTDP-4-dehydrorhamnose reductase

Name of this pathway: Polyketide sugar unit biosynthesis - Gloeocapsa sp. PCC 7428
KEGG pathway glp00523
Class: Metabolism > Metabolism of terpenoids and polyketides

Modules complete in this genome:
* dTDP-L-Rha biosynthesis, Glc-1P => dTDP-L-Rha (M00793)
